Cell wall biosynthesis in Ureaplasma parvum serovar 14 str ATCC 33697
Subsystem of AGORA2 Ureaplasma parvum serovar 14 str ATCC 33697, a genome-scale metabolic model of Ureaplasma parvum serovar 14 str ATCC 33697, version 2.01. It holds 3 reactions and 3 genes.

1. Hexadecanoyl(palmitoyl)-glycerol-3-phosphate O-acyltransferase (HDG3PACT)
   Glycerol 3-phosphate + fa6coa,Iso-C16:0 CoA Isohexadecanoyl-CoA ⇌ 1-hexadecanoyl-sn-glycerol 3-phosphate + Coenzyme A  (cytosol)
   Genes: WP_006688736.1 or (UPA14_RS00190 and UPA14_RS02210)

2. Stearoyl-glycerol-3-phosphate O-acyltransferase (SGAT)
   Glycerol 3-phosphate + Stearoyl-CoA (n-C18:0CoA) → 1-octadecanoyl-sn-glycerol 3-phosphate + Coenzyme A  (cytosol)
   Genes: WP_006688736.1 or (UPA14_RS02210 and UPA14_RS00190)

3. Tetradecanoyl-CoA(myristoyl)-glycerol-3-phosphate O-acyltransferase (TDG3PACT)
   Glycerol 3-phosphate + Tetradecanoyl-CoA (n-C14:0CoA) ⇌ 1-tetradecanoyl-sn-glycerol 3-phosphate + Coenzyme A  (cytosol)
   Genes: WP_006688736.1 or (UPA14_RS02210 and UPA14_RS00190)

Genes: WP_006688736.1, UPA14_RS00190, UPA14_RS02210